Pathway: Viral life cycle - HIV-1 - Dactylosporangium vinaceum NRRL B-16297
KEGG pathway dvc03250
Organism: Dactylosporangium vinaceum NRRL B-16297 (Prokaryotes > Bacteria > Actinomycetota > Dactylosporangium)
The steps and any description are KEGG's general ones. This genome's genes are matched to them by orthology.
Class: Genetic Information Processing > Information processing in viruses

[Genes]
  Dvina_53350: peptidylprolyl isomerase [K03767; EC 5.2.1.8]
